One subsystem of Pfreii (Penicillium-GEMs), a genome-scale metabolic model of Penicillium freii: 5 reactions and 5 genes.
The model file names no subsystems; reactions are grouped by the subsystem or pathway that their identifiers have in BiGG, VMH, KEGG or MetaCyc, so a group may be only a fragment of its pathway.

1. no name ENZRXN0-6620
   a 1-acyl-sn-glycerol 3-phosphate + an acyl-[acyl-carrier protein] -> a 1,2-diacyl-sn-glycerol 3-phosphate + a holo-[acyl-carrier protein]
   Genes: KUM59984.1

2. no name ENZRXN66-2437
   CTP + a 1,2-diacyl-sn-glycerol 3-phosphate + H+ (PROTON_CCO-CYTOSOL) -> a CDP-diacylglycerol + diphosphate
   Genes: KUM63333.1

3. no name ENZRXN-1807
   a CDP-diacylglycerol + sn-glycerol 3-phosphate -> 1-(3-sn-phosphatidyl)-sn-glycerol 3-phosphate + CMP + H+ (PROTON_CCO-CYTOSOL)
   Genes: KUM64631.1

4. no name PGPPHOSPHAB-ENZRXN
   1-(3-sn-phosphatidyl)-sn-glycerol 3-phosphate + H2O -> phosphate (Pi_CCO-CYTOSOL) + an L-1-phosphatidyl-sn-glycerol

5. no name PHOSPHASERDECARB-ENZRXN
   a 3-O-sn-phosphatidyl-L-serine + H+ (PROTON_CCO-CYTOSOL) -> an L-1-phosphatidylethanolamine + CO2
   Genes: KUM63838.1 or KUM65480.1

Genes: KUM63838.1, KUM65480.1, KUM64631.1, KUM59984.1, KUM63333.1

Subsystem: superpathway of phospholipid biosynthesis I (bacteria)